Organism: Marchantia polymorpha
Source: MapMan bin assignment (PLAZA 5.0)

Type-I-residues E3 ligase (2):
Mapoly0123s0014, Mapoly0028s0055

MapMan bin: Protein homeostasis > ubiquitin-proteasome system > N-degron pathways > Arg/N-degron pathway > Arg/N-recognin activities
Identifier: 19.2.1.2.2
Parent bin: Protein homeostasis > ubiquitin-proteasome system > N-degron pathways > Arg/N-degron pathway
Child terms with annotated genes: Protein homeostasis > ubiquitin-proteasome system > N-degron pathways > Arg/N-degron pathway > Arg/N-recognin activities > type-I-residues E3 ubiquitin ligase (PRT6) (2)
